Organism: Acetobacter fabarum. Proteins placed by automatic annotation (unreviewed entries).

Sub-pathway: fumarate from succinate (eukaryal route)
Step 1 of 1: succinate dehydrogenase (EC 1.3.5.1). Genes: B8X00_05805 (A0A269XZ74), B8X00_05810 (A0A269XZC9)
  a quinone + succinate = fumarate + a quinol [RHEA:40523]

Sub-pathway: (S)-malate from fumarate
Step 1 of 1: fumarate hydratase (EC 4.2.1.2). Genes: fumC (B8X00_11850, A0A269XV60)
  (S)-malate = fumarate + H2O [RHEA:12460]

Sub-pathway: oxaloacetate from (S)-malate (quinone route)
Step 1 of 1: malate dehydrogenase (quinone) (EC 1.1.5.4). Genes: mqo (B8X00_00525, A0A269Y2A0)
  (S)-malate + a quinone = a quinol + oxaloacetate [RHEA:46012]

Sub-pathway: isocitrate from oxaloacetate
Step 1 of 2: citrate synthase (unknown stereospecificity) (EC 2.3.3.16); citrate (Si)-synthase (EC 2.3.3.1). Genes: B8X00_00965 (A0A269Y1D7)
  oxaloacetate + acetyl-CoA + H2O = citrate + CoA + H(+) [RHEA:16845]
Step 1 of 2: citrate synthase (unknown stereospecificity) (EC 2.3.3.16); citrate (Si)-synthase (EC 2.3.3.1); 2-methylcitrate synthase (EC 2.3.3.5). Genes: B8X00_07970 (A0A269XYZ9)
  oxaloacetate + acetyl-CoA + H2O = citrate + CoA + H(+) [RHEA:16845]
  propanoyl-CoA + oxaloacetate + H2O = (2S,3S)-2-methylcitrate + CoA + H(+) [RHEA:23780]
Step 2 of 2: aconitate hydratase (EC 4.2.1.3); 2-methylisocitrate dehydratase (EC 4.2.1.99). Genes: B8X00_07230 (A0A269XY70)
  citrate = D-threo-isocitrate [RHEA:10336]
  (2S,3R)-3-hydroxybutane-1,2,3-tricarboxylate = 2-methyl-cis-aconitate + H2O [RHEA:17941]

Not placed at a step:
Other members. Genes: B8X00_05800 (A0A269Y1S6)

Pathway: tricarboxylic acid cycle (carbohydrate metabolism) in Acetobacter fabarum.
